Organism: Hyalella azteca. Proteins placed by automatic annotation (unreviewed entries).

Member: tRNA (guanine(46)-N(7))-methyltransferase (EC 2.1.1.33). Genes: LOC108681572 (A0A8B7PJD6)
  guanosine(46) in tRNA + S-adenosyl-L-methionine = N(7)-methylguanosine(46) in tRNA + S-adenosyl-L-homocysteine [RHEA:42708]
Other members. Genes: LOC108672583 (A0A8B7NQ04)

Pathway: N(7)-methylguanine-tRNA biosynthesis (trna modification) in Hyalella azteca.
